Organism: Bifidobacterium vansinderenii. Proteins placed by automatic annotation (unreviewed entries).

Sub-pathway: FAD from FMN
Step 1 of 1: FAD synthase (EC 2.7.7.2); riboflavin kinase (EC 2.7.1.26). Genes: Tam10B_0385 (A0A229W0L1)
  FMN + ATP + H(+) = FAD + diphosphate [RHEA:17237]
  riboflavin + ATP = FMN + ADP + H(+) [RHEA:14357]

Pathway: FAD biosynthesis (cofactor biosynthesis) in Bifidobacterium vansinderenii.
